L-histidine biosynthesis in Blastococcus mobilis

Class: Amino-acid biosynthesis. Proteins placed by automatic annotation (unreviewed entries).

Sub-pathway: L-histidine from 5-phospho-alpha-D-ribose 1-diphosphate
Step 1 of 9: ATP phosphoribosyltransferase (EC 2.4.2.17). Genes: hisG (SAMN06272737_12546, A0A238Z621)
  1-(5-phospho-beta-D-ribosyl)-ATP + diphosphate = 5-phospho-alpha-D-ribose 1-diphosphate + ATP [RHEA:18473]
Step 2 of 9: phosphoribosyl-ATP diphosphatase (EC 3.6.1.31). Genes: SAMN06272737_12545 (A0A238Z5L0)
  1-(5-phospho-beta-D-ribosyl)-ATP + H2O = 1-(5-phospho-beta-D-ribosyl)-5'-AMP + diphosphate + H(+) [RHEA:22828]
Step 3 of 9: phosphoribosyl-AMP cyclohydrolase (EC 3.5.4.19); phosphoribosyl-ATP diphosphatase (EC 3.6.1.31). Genes: hisI (SAMN06272737_103134, A0A238VGC1)
  1-(5-phospho-beta-D-ribosyl)-5'-AMP + H2O = 1-(5-phospho-beta-D-ribosyl)-5-[(5-phospho-beta-D-ribosylamino)methylideneamino]imidazole-4-carboxamide [RHEA:20049]
  1-(5-phospho-beta-D-ribosyl)-ATP + H2O = 1-(5-phospho-beta-D-ribosyl)-5'-AMP + diphosphate + H(+) [RHEA:22828]
Step 4 of 9: 1-(5-phosphoribosyl)-5-[(5-phosphoribosylamino)methylideneamino]imidazole-4-carboxamide isomerase (EC 5.3.1.16). Genes: hisA (SAMN06272737_103143, A0A238VHD8)
  1-(5-phospho-beta-D-ribosyl)-5-[(5-phospho-beta-D-ribosylamino)methylideneamino]imidazole-4-carboxamide = 5-[(5-phospho-1-deoxy-D-ribulos-1-ylimino)methylamino]-1-(5-phospho-beta-D-ribosyl)imidazole-4-carboxamide [RHEA:15469]
Step 5 of 9: imidazole glycerol-phosphate synthase (EC 4.3.2.10). Genes: hisF (SAMN06272737_103141, A0A238VGG9)
  5-[(5-phospho-1-deoxy-D-ribulos-1-ylimino)methylamino]-1-(5-phospho-beta-D-ribosyl)imidazole-4-carboxamide + L-glutamine = D-erythro-1-(imidazol-4-yl)glycerol 3-phosphate + 5-amino-1-(5-phospho-beta-D-ribosyl)imidazole-4-carboxamide + L-glutamate + H(+) [RHEA:24793]
Step 5 of 9: imidazole glycerol-phosphate synthase (EC 4.3.2.10); glutaminase (EC 3.5.1.2). Genes: hisH (SAMN06272737_103146, A0A238VGL6)
  5-[(5-phospho-1-deoxy-D-ribulos-1-ylimino)methylamino]-1-(5-phospho-beta-D-ribosyl)imidazole-4-carboxamide + L-glutamine = D-erythro-1-(imidazol-4-yl)glycerol 3-phosphate + 5-amino-1-(5-phospho-beta-D-ribosyl)imidazole-4-carboxamide + L-glutamate + H(+) [RHEA:24793]
  L-glutamine + H2O = L-glutamate + NH4(+) [RHEA:15889]
Step 6 of 9: imidazoleglycerol-phosphate dehydratase (EC 4.2.1.19). Genes: hisB (SAMN06272737_103148, A0A238VGM0)
  D-erythro-1-(imidazol-4-yl)glycerol 3-phosphate = 3-(imidazol-4-yl)-2-oxopropyl phosphate + H2O [RHEA:11040]
Step 7 of 9: histidinol-phosphate transaminase (EC 2.6.1.9). Genes: hisC (SAMN06272737_103149, A0A238VH87)
  L-histidinol phosphate + 2-oxoglutarate = 3-(imidazol-4-yl)-2-oxopropyl phosphate + L-glutamate [RHEA:23744]
Step 8 of 9: histidinol-phosphatase (EC 3.1.3.15). Genes: SAMN06272737_1153 (A0A238XNR7), SAMN06272737_13719 (A0A239A4E7)
  L-histidinol phosphate + H2O = L-histidinol + phosphate [RHEA:14465]
Step 9 of 9: histidinol dehydrogenase (EC 1.1.1.23). Genes: hisD (SAMN06272737_103150, A0A238VH97)
  L-histidinol + 2 NAD(+) + H2O = L-histidine + 2 NADH + 3 H(+) [RHEA:20641]
